# IL20
Organism: Macaca mulatta

Receptors in cell-cell communication lists:
- IL20RA: listed by ConnectomeDB2025; inferred from the human pair; PMID 11163236, 11564763, 12351624
- IL20RB: listed by ConnectomeDB2025; inferred from the human pair; PMID 11163236, 11564763, 12351624, 14580208
- IL22RA1: listed by ConnectomeDB2025; inferred from the human pair; PMID 11564763, 12351624